Protein processing in endoplasmic reticulum - Babesia microti
KEGG pathway bmic04141
Organism: Babesia microti (Eukaryotes > Protists > Alveolates > Apicomplexans)
Derived from the reference map by orthology, which does not show that the pathway is active here.
Class: Genetic Information Processing > Folding, sorting and degradation

The endoplasmic reticulum (ER) is a subcellular organelle where proteins are folded with the help of lumenal chaperones. Newly synthesized peptides enter the ER via the sec61 pore and are glycosylated. Correctly folded proteins are packaged into transport vesicles that shuttle them to the Golgi complex. Misfolded proteins are retained within the ER lumen in complex with molecular chaperones. Proteins that are terminally misfolded bind to BiP and are directed toward degradation through the proteasome in a process called ER-associated degradation (ERAD). Accumulation of misfolded proteins in the ER causes ER stress and activates a signaling pathway called the unfolded protein response (UPR). In certain severe situations, however, the protective mechanisms activated by the UPR are not sufficient to restore normal ER function and cells die by apoptosis.

Interactions and regulation (reference wiring, genes placed by orthology):
  BMR1_03g04215 [SEC31] binds BMR1_03g01945 [SEC23]/BMR1_02g01200 [SEC24]/BMR1_03g00030 [SEC24] and BMR1_02g03930 [SAR1].
  BMR1_01G01590 [ERO1L] activates BMR1_01G01670 [PDIA1]/BMR1_03g04165 [PDIA6].
  BMR1_03g02815 [NSFL1C] binds BMR1_03g04665 [VCP].
  BMR1_02g02775 [NPLOC4] binds BMR1_03g04665 [VCP] and BMR1_03g01655 [UFD1]/BMR1_03g04301 [UFD1].

Genes:
  BMR1_01G01275: protein transport protein SEC61 subunit alpha [K10956]
  BmR1_04g09097: protein transport protein SEC61 subunit beta (Sec61-beta) [K09481]
  BMR1_03g04795: protein transport protein SEC61 subunit gamma and related proteins [K07342]
  BmR1_04g07945: translocation protein SEC62 [K12275]
  BMR1_01G03135: translocation protein SEC63 [K09540]
  BmR1_04g06050: heat shock 70kDa protein 5 [K09490; EC 5.6.1.10]
  BMR1_03g04636: F-type H+-transporting ATPase oligomycin sensitivity conferral [K09487]
  BMR1_02g03930: GTP-binding protein SAR1 [K07953; EC 3.6.5.-]
  BMR1_03g04215: protein transport protein SEC31 [K14005]
  BMR1_03g01945: protein transport protein SEC23 [K14006]
  BMR1_02g01200: Protein transport protein Sec24-like At3g07100 [K14007]
  BMR1_03g00030: protein transport protein SEC24 [K14007]
  BMR1_01G01670: protein disulfide-isomerase A1 [K09580; EC 5.3.4.1]
  BMR1_03g04165: protein disulfide-isomerase A6 [K09584; EC 5.3.4.1]
  BMR1_01G01590: Endoplasmic Reticulum Oxidoreductin 1 (ERO1) [K10950; EC 1.8.4.-]
  BMR1_01G02725: Der1-like family [K13989]
  BmR1_04g06880: Derlin-2/3 [K13989]
  BMR1_03g02815: ubiquitin regulatory protein, putative [K14012]
  BMR1_03g04665: transitional endoplasmic reticulum ATPase [K13525]
  BMR1_02g02775: nuclear protein localization protein 4 homolog [K14015]
  BMR1_03g01655: ubiquitin fusion degradation protein 1 (UFD1) [K14016]
  BMR1_03g04301: Ubiquitin fusion degradation protein UFD1 [K14016]
  BMR1_01G02545: HSPA1_8, heat shock 70kDa protein 1/8 [K03283]
  BMR1_03g00965: DnaJ homolog subfamily A member 2 [K09503]
  BMR1_03g00210: DnaJ homolog subfamily B member 12 [K09518]
  BmR1_04g08775: molecular chaperone HtpG [K04079]
  BMR1_02g02185: small heat shock protein HSP20, putative (HSP20) [K13993]
  BmR1_04g09805: Ubiquitin homeostasis protein lub1 [K14018]
  BMR1_03g04110: UV excision repair protein RAD23 [K10839]
  BMR1_03g01645: ubiquilin [K04523]
  BMR1_02g02671: Josephin [K11863; EC 3.4.22.-]
  BMR1_03g04050: translation initiation factor eIF-2 alpha subunit [K03237]
  BMR1_03g01120: E3 ubiquitin-protein ligase synoviolin [K10601; EC 2.3.2.27]
  BMR1_01G01790: ubiquitin-conjugating enzyme E2 D/E [K06689; EC 2.3.2.23]
  BmR1_04g06125: RING-box protein 1 [K03868; EC 2.3.2.32]
  BmR1_04g07555: S-phase kinase-associated protein 1 [K03094]
